L-methionine biosynthesis via de novo pathway in Microvirga makkahensis

Class: Amino-acid biosynthesis. Proteins placed by automatic annotation (unreviewed entries).

Sub-pathway: L-homocysteine from O-succinyl-L-homoserine
Step 1 of 1. Genes: metZ (GR328_21535, A0A7X3MVJ2)
  O-succinyl-L-homoserine + hydrogen sulfide = L-homocysteine + succinate [RHEA:27826]

Sub-pathway: L-homoserine from L-aspartate
Step 1 of 3: aspartate kinase (EC 2.7.2.4). Genes: GR328_07705 (A0A7X3MQR0)
  L-aspartate + ATP = 4-phospho-L-aspartate + ADP [RHEA:23776]
Step 2 of 3: aspartate-semialdehyde dehydrogenase (EC 1.2.1.11). Genes: asd (GR328_18630, A0A7X3SQF2)
  L-aspartate 4-semialdehyde + phosphate + NADP(+) = 4-phospho-L-aspartate + NADPH + H(+) [RHEA:24284]

Sub-pathway: L-methionine from L-homocysteine (MetH route)
Step 1 of 1: methionine synthase (EC 2.1.1.13). Genes: metH (GR328_01590, A0A7X3MN59)
  (6S)-5-methyl-5,6,7,8-tetrahydrofolate + L-homocysteine = (6S)-5,6,7,8-tetrahydrofolate + L-methionine [RHEA:11172]

Sub-pathway: O-acetyl-L-homoserine from L-homoserine
Step 1 of 1: homoserine O-acetyltransferase (EC 2.3.1.31). Genes: metXA (GR328_07545, A0A7X3MQQ5)
  L-homoserine + acetyl-CoA = O-acetyl-L-homoserine + CoA [RHEA:13701]

Not placed at a step:
Other members. Genes: GR328_13845 (A0A7X3MT10)
